ferulate and sinapate biosynthesis

Organism: Zea mays CML277
Source: MaizeGDB_E2P2_CML277 E2P2 pathway table (computationally predicted pathway/genome database)

Identifier: PWY-5168
Pathway class: Cinnamate Biosynthesis
Linked pathways: sinapaldehyde -> phenylpropanoid biosynthesis; coniferaldehyde -> phenylpropanoid biosynthesis; sinapate -> sinapate ester biosynthesis
Evidence in the reference record: experimental
References: PMID 11960740, 14503002, 8972602, 11429408, 11967091, 12381722, 15161961, 10430877, 10468559, 14729911, 9721273

Summary (from the reference record of this pathway):
General background: The formation of the free hydroxycinnamic acids such as caffeate, ferulate and sinapate has long been thought to derive through a series of hydroxylation and methylation reactions at the phenolic ring of cinnamic acid (free phenylpropanoid acid biosynthesis). However, intensive research directed towards the biosynthesis of phenylpropanoids has led to a significant change of the layout and interconnectivity of this central pathway (phenylpropanoid biosynthesis) giving rise to the biosynthesis of a vast variety of major secondary metabolites such as flavonoids, lignins, lignans, stilbenes and aurones [PMID 11960740] [PMID 14503002]. The discovery of new enzymes involved in the metabolic sequence of phenyplpropanoids caused the revision of the pathway generating ferulate and sinapate (this pathway) which constitute precursors for e.g. hydroxycinnamic esters (sinapate ester biosynthesis) the main secondary metabolites found in the mustard family [PMID 8972602]. About the pathway: The main stream in the phenylpropanoid pathway has been demonstrated to lead from p-coumarate to the various monolignols via coumaroyl-CoA and coniferyl aldehyde as the main branching intermediates (phenylpropanoid biosynthesis). The phenylpropanoid 3-hydroxylation resulting in the formation of 3,4-hydroxylated phenylpropanoids and their further metabolization has been shown to involve hydroxycinnamoyl-CoA esters as substrates [PMID 11429408] [PMID 11967091] [PMID 12381722] [PMID 15161961] whereas 5-hydroxylation and 5-methylation occur on the level of hydroxycinnamaldehydes and/or hydroxycinnamyl alcohols [PMID 10468559] [PMID 10430877]. The formation of the free phenylpropanoid acids ferulate and sinapate is catalyzed via the oxidation of the corresponding cinnamaldehydes as proposed earlier [PMID 10468559]. The gene (REF1) encoding the enzyme catalyzing the reaction, i.e. cinnamaldehyde dehydrogenase was characterized in Arabidopsis thaliana [PMID 14729911] and shown to possess both coniferyl aldehyde- and sinapyl aldehyde dehydrogenase activity. This enzymatic activity has been found earlier in bacteria where coniferyl aldehyde was converted to ferulate [PMID 9721273].

Steps:
1. H+ + coniferaldehyde + NADPH + dioxygen => 5-hydroxy-coniferaldehyde + NADP+ + H2O (EC 1.14.13; RXN-1142)
   no enzyme is linked to this step in the database
2. S-adenosyl-L-methionine + 5-hydroxy-coniferaldehyde => H+ + S-adenosyl-L-homocysteine + sinapaldehyde (EC 2.1.1.68; RXN-1143)
   enzyme: caffeate O-methyltransferase, encoded by Zm00024ab175350
3. sinapaldehyde + NADP+ + H2O => 2 H+ + sinapate + NADPH (EC 1.2.1; RXN-8014)
   no enzyme is linked to this step in the database
4. coniferaldehyde + NAD(P)+ + H2O => ferulate + NAD(P)H + 2 H+ (EC 1.2.1.68; RXN-1241)
   no enzyme is linked to this step in the database

Genes (1): Zm00024ab175350
